L-arginine degradation via ADI pathway in Mycobacterium intermedium

Class: Amino-acid degradation. Proteins placed by automatic annotation (unreviewed entries).

Sub-pathway: carbamoyl phosphate from L-arginine
Step 1 of 2: arginine deiminase (EC 3.5.3.6). Genes: arcA (BST27_26225, A0A1E3SH59)
  L-arginine + H2O = L-citrulline + NH4(+) [RHEA:19597]
